Organism: Pauljensenia hongkongensis. Proteins placed by automatic annotation (unreviewed entries).

Member: UDP-glucose 4-epimerase (EC 5.1.3.2). Genes: BH719_03300 (A0A1D8B1J1)
  UDP-alpha-D-glucose = UDP-alpha-D-galactose [RHEA:22168]

Pathway: galactose metabolism (carbohydrate metabolism) in Pauljensenia hongkongensis.
